TCA cycle II (plants and fungi)

Organism: Zea mays CML103
Source: MaizeGDB_E2P2_CML103 E2P2 pathway table (computationally predicted pathway/genome database)

Reaction steps:
1. fumarate + H2O <=> (S)-malate (EC 4.2.1.2; FUMHYDR-RXN)
   enzyme: fumarate hydratase, encoded by Zm00021ab167750, Zm00021ab251190, Zm00021ab313460, Zm00021ab419500
   follows step 9
2. (S)-malate + NAD+ <=> oxaloacetate + NADH + H+ (EC 1.1.1.37; MALATE-DEH-RXN)
   enzyme: (S)-malate dehydrogenase (NAD(+), oxaloacetate-forming), encoded by Zm00021ab041430, Zm00021ab046230, Zm00021ab059550, Zm00021ab074990, Zm00021ab135320, Zm00021ab160260, Zm00021ab181940, Zm00021ab190800, Zm00021ab224680, Zm00021ab301080, Zm00021ab334120, Zm00021ab350470
3. acetyl-CoA + H2O + oxaloacetate => citrate + coenzyme A + H+ (EC 2.3.3.3, 2.3.3.16, 2.3.3.1; CITSYN-RXN)
   enzyme: citrate (Re)-synthase, encoded by Zm00021ab209040, Zm00021ab209070, Zm00021ab239500, Zm00021ab242660
4. citrate <=> cis-aconitate + H2O (EC 4.2.1.3; ACONITATEDEHYDR-RXN)
   no enzyme is linked to this step in the database
5. cis-aconitate + H2O <=> D-threo-isocitrate (EC 4.2.1.3; ACONITATEHYDR-RXN)
   no enzyme is linked to this step in the database
6. NAD+ + D-threo-isocitrate => 2-oxoglutarate + NADH + CO2 (EC 1.1.1.286, 1.1.1.41; ISOCITRATE-DEHYDROGENASE-NAD+-RXN)
   enzyme: isocitrate--homoisocitrate dehydrogenase, encoded by Zm00021ab129860, Zm00021ab186040, Zm00021ab249430, Zm00021ab338460, Zm00021ab432880
7. 2-oxoglutarate + coenzyme A + NAD+ => succinyl-CoA + CO2 + NADH (EC 1.2.1.105; 2OXOGLUTARATEDEH-RXN)
   no enzyme is linked to this step in the database
8. succinyl-CoA + ADP + phosphate <=> succinate + coenzyme A + ATP (EC 6.2.1.5; SUCCCOASYN-RXN)
   enzyme: succinate--CoA ligase (ADP-forming), encoded by Zm00021ab081430, Zm00021ab108130, Zm00021ab166790, Zm00021ab171310, Zm00021ab187260, Zm00021ab250920, Zm00021ab256920, Zm00021ab331070, Zm00021ab378510
9. an electron-transfer quinone + succinate [in] <=> an electron-transfer quinol + fumarate [in] (EC 1.3.5.1; RXN-14971; location: inner membrane (sensu Gram-negative Bacteria))
   enzyme: succinate dehydrogenase, encoded by Zm00021ab002270, Zm00021ab045080, Zm00021ab098970, Zm00021ab118340, Zm00021ab175690, Zm00021ab189740, Zm00021ab217230, Zm00021ab224120, Zm00021ab232230, Zm00021ab240880, Zm00021ab265270, Zm00021ab295420, Zm00021ab304180, Zm00021ab305240, Zm00021ab325330, Zm00021ab343770, Zm00021ab364480, Zm00021ab381310, Zm00021ab425940

Genes (53): Zm00021ab167750, Zm00021ab251190, Zm00021ab313460, Zm00021ab419500, Zm00021ab041430, Zm00021ab046230, Zm00021ab059550, Zm00021ab074990, Zm00021ab135320, Zm00021ab160260, Zm00021ab181940, Zm00021ab190800, Zm00021ab224680, Zm00021ab301080, Zm00021ab334120, Zm00021ab350470, Zm00021ab209040, Zm00021ab209070, Zm00021ab239500, Zm00021ab242660, Zm00021ab129860, Zm00021ab186040, Zm00021ab249430, Zm00021ab338460, Zm00021ab432880, Zm00021ab081430, Zm00021ab108130, Zm00021ab166790, Zm00021ab171310, Zm00021ab187260, Zm00021ab250920, Zm00021ab256920, Zm00021ab331070, Zm00021ab378510, Zm00021ab002270, Zm00021ab045080, Zm00021ab098970, Zm00021ab118340, Zm00021ab175690, Zm00021ab189740, Zm00021ab217230, Zm00021ab224120, Zm00021ab232230, Zm00021ab240880, Zm00021ab265270, Zm00021ab295420, Zm00021ab304180, Zm00021ab305240, Zm00021ab325330, Zm00021ab343770, Zm00021ab364480, Zm00021ab381310, Zm00021ab425940

Identifier: PWY-5690
Synonyms: TCA cycle -- aerobic respiration; tricarboxylic acid cycle; citric acid cycle; Szent-Gyorgyi-Krebs cycle; Krebs cycle
Pathway class: TCA cycle
Evidence in the reference record: computational

Summary (from the reference record of this pathway):
One of the main differences between the eukaryotic TCA cycle (described in this pathway) and the prokaryotic TCA cycle I (prokaryotic) is that the later contains an alternative route between (S)-malate and oxaloacetate, catalyzed by the enzyme malate:quinone oxidoreductase (EC 1.1.99.16). That enzyme is found in some bacteria, but is absence from most eukaryotes, in which the reaction is catalyzed only by the mitochondrial malate dehydrogenase (EC 1.1.1.37). Another difference concerns the enzyme isocitrate dehydrogenase. Prokaryotes possess only an isocitrate dehydrogenase (NADP-dependent) form, which supports both respiration via the TCA cycle and glutamate biosynthesis for anabolic reactions. Eukaryotes, on the other hand, have two types of the enzyme - NADP-dependent forms (EC 1.1.1.42) and NAD-dependent forms (EC 1.1.1.41). It has been shown that the NADP-dependent enzymes are involved primarily in glutamate biosynthesis, while the NAD-dependent enzymes are involved in respiration [PMID 2198251].
